Anthocyanin biosynthesis - Theobroma cacao (cacao)
KEGG pathway tcc00942
Organism: Theobroma cacao (cacao) (Eukaryotes > Plants > Eudicots > Mallow family)
The steps and any description are KEGG's general ones. This genome's genes are matched to them by orthology.
Class: Metabolism > Biosynthesis of other secondary metabolites

Anthocyanidins (aglycones) and anthocyanins (glycosides) are common plant pigments and belong to a structural subclass of flavonoids characterized by a 2-phenylbenzopyrylium unit. They are derived along the flavonoid modification pathways and further separated into three types, pelargonidin, cyanidin, and delphinidin, due to the different number of hydroxyl groups in the phenyl group.

[Reactions]
- Pelargonidin => Pelargonidin 3-O-glucoside. Pelargonidin + UDP-glucose <=> Pelargonidin 3-O-glucoside + UDP (R06534, EC 2.4.1.115). Catalysed by anthocyanidin 3-O-glucosyltransferase: 18599492, 18599494.
- Cyanidin => Cyanidin 3-O-glucoside. Cyanidin + UDP-glucose <=> Cyanidin 3-O-glucoside + UDP (R06535, EC 2.4.1.115). Catalysed by anthocyanidin 3-O-glucosyltransferase: 18599492, 18599494.
- Delphinidin => Delphinidin 3-O-glucoside. Delphinidin + UDP-glucose <=> Delphinidin 3-O-glucoside + UDP (R06536, EC 2.4.1.115). Catalysed by anthocyanidin 3-O-glucosyltransferase: 18599492, 18599494.

[Compounds on the reference map, across all species]
Pelargonidin; Cyanidin; Delphinidin; Cyanidin 3-O-glucoside; Cyanidin 3-O-rutinoside; Cyanidin 3,5-O-diglucoside; Gentiodelphin; Pelargonin; Cyanidin 3-O-(6-O-p-coumaroyl)glucoside; Cyanidin 3-O-(6-O-p-coumaroyl)glucoside-5-O-glucoside; Pelargonidin 3-O-glucoside; Delphinidin 3-O-glucoside; Petunidin 3-O-glucoside; Malvidin 3-O-glucoside; Peonidin 3-O-glucoside; Pelargonidin 3-O-(6-caffeoyl-beta-D-glucoside) 5-O-beta-D-glucoside; 4'''-Demalonylsalvianin; Pelargonidin 3-O-(6-O-malonyl-beta-D-glucoside); Cyanidin 3-O-(6-O-malonyl-beta-D-glucoside); Pelargonidin 3-O-rutinoside; Pelargonidin 3-O-rutinoside 5-O-beta-D-glucoside; Cyanidin 3-O-rutinoside 5-O-beta-D-glucoside; Salvianin; Pelargonidin 3-O-3'',6''-O-dimalonylglucoside; Cyanidin 3-O-3'',6''-O-dimalonylglucoside; Delphinidin 3-O-3'',6''-O-dimalonylglucoside; Cyanidin-3-(p-coumaroyl)-rutinoside-5-glucoside; Peonidin-3-(p-coumaroyl)-rutinoside-5-glucoside; Delphinidin-3-(p-coumaroyl)-rutinoside-5-glucoside; Petunidin-3-(p-coumaroyl)-rutinoside-5-glucoside; Malvidin-3-(p-coumaroyl)-rutinoside-5-glucoside; Pelargonidin 3-O-(6-caffeoyl-beta-D-glucoside); Cyanidin 5-O-glucoside; Malonylshisonin; Delphinidin 3-O-(6''-O-malonyl)-beta-D-glucoside; Ternatin A1; Ternatin C5; Delphinidin 3-O-(6''-O-malonyl)-beta-glucoside-3'-O-beta-glucoside; Pelargonidin 3-O-sophoroside; Cyanidin 3-O-sophoroside; Delphinidin 3-O-sophoroside; Delphinidin 3,5-diglucoside; Delphinidin 3-glucoside 5-caffoyl-glucoside; Delphinidin 3,5,3'-triglucoside; Delphinidin 3-O-rutinoside; Pelargonidin 3-O-beta-D-glucoside 5-O-(6-coumaroyl-beta-D-glucoside); Cyanidin 3-O-beta-D-glucoside 5-O-(6-coumaroyl-beta-D-glucoside); Delphinidin 3-O-beta-D-glucoside 5-O-(6-coumaroyl-beta-D-glucoside); Albireodelphin; Delphinidin 3-O-(6-caffeoyl-beta-D-glucoside); Pelargonidin 3-(6-p-coumaroyl)glucoside; Cyanidin 3-(6-p-caffeoyl)glucoside; Delphinidin 3-(6-p-coumaroyl)glucoside; Pelargonidin 3-glucoside 5-caffeoylglucoside; Cyanidin 3-glucoside 5-caffeoylglucoside; Cyanidin-3-O-(6''-O-malonyl-2''-O-glucuronyl)glucoside; Cyanidin 3-O-(2-O-beta-D-glucuronosyl)-beta-D-glucoside; Cyanidin 3,7-di-O-beta-D-glucoside; Pelargonidin 3-O-beta-D-sambubioside; Cyanidin 3-O-beta-D-sambubioside; Delphinidin 3-O-beta-D-sambubioside; Pelargonidin 5-O-beta-D-glucoside 3-O-beta-D-sambubioside; Cyanidin 5-O-beta-D-glucoside 3-O-beta-D-sambubioside; Delphinidin 5-O-beta-D-glucoside 3-O-beta-D-sambubioside; Pelargonidin 3,7-di-O-beta-D-glucoside; Delphinidin 3,7-di-O-beta-D-glucoside

[Related pathways]
- Flavonoid biosynthesis
